Organism: Metallibacterium scheffleri. Proteins placed by automatic annotation (unreviewed entries).

Member: tRNA (guanine(46)-N(7))-methyltransferase (EC 2.1.1.33). Genes: trmB (B1806_10615, A0A4S3KLV0)
  guanosine(46) in tRNA + S-adenosyl-L-methionine = N(7)-methylguanosine(46) in tRNA + S-adenosyl-L-homocysteine [RHEA:42708]

Pathway: N(7)-methylguanine-tRNA biosynthesis (trna modification) in Metallibacterium scheffleri.
